One subsystem of EMBL GEMs Coxiella endosymbiont of Amblyomma americanum, a genome-scale metabolic model of Coxiella endosymbiont of Amblyomma americanum: 9 reactions and 10 genes.
The model file names no subsystems; reactions are grouped by the subsystem or pathway that their identifiers have in BiGG, VMH, KEGG or MetaCyc, so a group may be only a fragment of its pathway.

reaction | equation | compartment | EC | gene rule | PMID
Acetyl-CoA carboxylase | Acetyl-CoA + ATP + Bicarbonate → ADP + H+ + Malonyl-CoA + Phosphate | cytosol | 6.4.1.2 | WP_039669781.1 and WP_039669782.1 and WP_039669813.1 and WP_052246349.1 | -
Malonyl-CoA-ACP transacylase | Acyl carrier protein + Malonyl-CoA ⇌ CoA + Malonyl-[acyl-carrier protein] | cytosol | 2.3.1.86 | WP_039670137.1 or (WP_039670137.1 and WP_039670139.1) | -
Beta-ketoacyl-ACP synthase | Acetyl-ACP + H+ + Malonyl-[acyl-carrier protein] → Acyl carrier protein + Acetoacetyl-ACP + CO2 | cytosol | 2.3.1.86 | WP_039670282.1 | -
Acetyl-CoA ACP transacylase | Acyl carrier protein + Acetyl-CoA ⇌ Acetyl-ACP + CoA | cytosol | 2.3.1.86 | WP_039670136.1 or WP_039670282.1 or (WP_039670136.1 and WP_039670139.1) | -
Beta-ketoacyl-ACP synthase (2) | Acetyl-CoA + H+ + Malonyl-[acyl-carrier protein] → Acetoacetyl-ACP + CO2 + CoA | cytosol | 2.3.1.180 | WP_039670136.1 or WP_039670282.1 | -
3-hydroxy-myristoyl-ACP synthesis | Dodecanoyl-ACP (n-C12:0ACP) + 2 H+ + Malonyl-[acyl-carrier protein] + NADPH → (R)-3-Hydroxytetradecanoyl-[acyl-carrier protein] + Acyl carrier protein + CO2 + NADP+ | cytosol | - | WP_039670138.1 and WP_039670282.1 | -
Malonyl-ACP decarboxylase | H+ + Malonyl-[acyl-carrier protein] → Acetyl-ACP + CO2 | cytosol | 4.1.1.87 | WP_039670282.1 | -
CDP-Diacylglycerol pyrophostatase (Ecoli) | H2O + 0.02 CDPdiacylglycerol (E coli) → CMP + 2 H+ + 0.02 Phosphatidate (E.coli) | cytosol | - | - | -
CDP-Diacylglycerol synthetase (Ecoli) | CTP + H+ + 0.02 Phosphatidate (E.coli) ⇌ Diphosphate + 0.02 CDPdiacylglycerol (E coli) | cytosol | - | WP_039669856.1 | -

Subsystem: Membrane Lipid Metabolism